Alanine, aspartate and glutamate metabolism - Methanosphaera sp. ISO3-F5
KEGG pathway meis00250
Organism: Methanosphaera sp. ISO3-F5 (Prokaryotes > Archaea > Methanobacteriota > Methanosphaera)
Projected from a reference pathway through KEGG orthologs, so not all of it need apply to this organism.
Class: Metabolism > Amino acid metabolism

[Reactions]
  L-Glutamate <=> Ammonia + 2-Oxoglutarate. L-Glutamate + NADP+ + H2O <=> 2-Oxoglutarate + Ammonia + NADPH + H+ (R00248, EC 1.4.1.4). Catalysed by glutamate dehydrogenase (NADP+): gdhA (PXD04_02790).
  L-Glutamate => L-Glutamine. ATP + L-Glutamate + Ammonia <=> ADP + Orthophosphate + L-Glutamine (R00253, EC 6.3.1.2). Catalysed by glutamine synthetase: glnA (PXD04_04965), glnA (PXD04_10780).
  L-Glutamine => Ammonia + L-Glutamate. L-Glutamine + H2O <=> L-Glutamate + Ammonia (R00256, EC 3.5.1.2, 6.3.5.5). Catalysed by carbamoyl-phosphate synthase large subunit: carB (PXD04_01620); carbamoyl-phosphate synthase small subunit: carA (PXD04_01615); phosphoribosylformylglycinamidine synthase subunit PurQ / glutaminase: purQ (PXD04_01655).
  L-Glutamine => Carbamoyl phosphate. 2 ATP + L-Glutamine + HCO3- + H2O <=> 2 ADP + Orthophosphate + L-Glutamate + Carbamoyl phosphate (R00575, EC 6.3.5.5). Catalysed by carbamoyl-phosphate synthase large subunit: carB; carbamoyl-phosphate synthase small subunit: carA.
  L-Glutamine => D-Glucosamine 6-phosphate. L-Glutamine + D-Fructose 6-phosphate <=> L-Glutamate + D-Glucosamine 6-phosphate (R00768, EC 2.6.1.16). Catalysed by glutamine---fructose-6-phosphate transaminase (isomerizing): glmS (PXD04_01640), glmS (PXD04_06960).
  L-Glutamine => 5-Phosphoribosylamine. 5-Phosphoribosylamine + Diphosphate + L-Glutamate <=> L-Glutamine + 5-Phospho-alpha-D-ribose 1-diphosphate + H2O (R01072, EC 2.4.2.14). Catalysed by amidophosphoribosyltransferase: purF (PXD04_02050).
  L-Aspartate <=> Oxaloacetate. L-Aspartate + 2-Oxoglutarate <=> Oxaloacetate + L-Glutamate (R00355, EC 2.6.1.1). Catalysed by aspartate aminotransferase: PXD04_07205.
  L-Aspartate <=> L-Asparagine. ATP + L-Aspartate + L-Glutamine + H2O <=> AMP + Diphosphate + L-Asparagine + L-Glutamate (R00578, EC 6.3.5.4). Catalysed by asparagine synthase (glutamine-hydrolysing): PXD04_07275.
  L-Aspartate => N6-(1,2-Dicarboxyethyl)-AMP. GTP + IMP + L-Aspartate <=> GDP + Orthophosphate + N6-(1,2-Dicarboxyethyl)-AMP (R01135, EC 6.3.4.4). Catalysed by adenylosuccinate synthase: PXD04_10945.
  N6-(1,2-Dicarboxyethyl)-AMP => Fumarate. N6-(1,2-Dicarboxyethyl)-AMP <=> Fumarate + AMP (R01083, EC 4.3.2.2). Catalysed by adenylosuccinate lyase: purB (PXD04_01360).
  L-Aspartate => N-Carbamoyl-L-aspartate. Carbamoyl phosphate + L-Aspartate <=> Orthophosphate + N-Carbamoyl-L-aspartate (R01397, EC 2.1.3.2). Catalysed by aspartate carbamoyltransferase catalytic subunit: pyrB (PXD04_03685); aspartate carbamoyltransferase regulatory subunit: pyrI (PXD04_07070).
  L-Aspartate => N-(L-Arginino)succinate. ATP + L-Citrulline + L-Aspartate <=> AMP + Diphosphate + N-(L-Arginino)succinate (R01954, EC 6.3.4.5). Catalysed by argininosuccinate synthase: PXD04_03040.
  N-(L-Arginino)succinate => Fumarate. N-(L-Arginino)succinate <=> Fumarate + L-Arginine (R01086, EC 4.3.2.1). Catalysed by argininosuccinate lyase: argH (PXD04_06335).
